Glycine and Serine Metabolism in Thermorudis peleae KI4
Subsystem of EMBL GEMs Thermorudis peleae KI4, a genome-scale metabolic model of Thermorudis peleae KI4. It holds 8 reactions and 9 genes.
The model file names no subsystems; reactions are grouped by the subsystem or pathway that their identifiers have in BiGG, VMH, KEGG or MetaCyc, so a group may be only a fragment of its pathway.

1. Alanine glyoxylate aminotransferase  irreversible (AGTi), EC 2.6.1.44
   L-Alanine + Glyoxylate <=> Glycine + Pyruvate  (cytosol)
   Genes: WP_038038833.1

2. Glycine hydroxymethyltransferase, reversible (GHMT2r), EC 2.1.2.1
   L-Serine + 5,6,7,8-Tetrahydrofolate <=> Glycine + H2O + 5,10-Methylenetetrahydrofolate  (cytosol)
   Genes: WP_038038727.1

3. Glycine C-acetyltransferase (GLYAT), EC 2.3.1.37
   Acetyl-CoA + Glycine <=> L-2-Amino-3-oxobutanoate + CoA  (cytosol)

4. Glycerate kinase (GLYCK2), EC 2.7.1.31
   ATP + (R)-Glycerate => D-Glycerate 2-phosphate + ADP + H+  (cytosol)
   Genes: WP_038038843.1

5. Phosphoglycerate dehydrogenase (PGCD), EC 1.1.1.95
   3-Phospho-D-glycerate + NAD+ => 3-Phosphohydroxypyruvate + H+ + NADH  (cytosol)
   Genes: WP_038040499.1 or WP_051914103.1

6. Phosphoserine transaminase (PSERT), EC 2.6.1.52
   3-Phosphohydroxypyruvate + L-Glutamate => 2-Oxoglutarate + O-Phospho-L-serine  (cytosol)

7. Sarcosine oxidase (SARCOX), EC 1.5.3.1
   H2O + O2 + Sarcosine => Formaldehyde + Glycine + Hydrogen peroxide  (cytosol)
   Genes: WP_038037722.1 or WP_038038524.1 or WP_081886856.1

8. L-serine deaminase (SERD_L), EC 4.3.1.19
   L-Serine => Ammonium + Pyruvate  (cytosol)
   Genes: WP_038038820.1